Pathway: Pathways in cancer - Ornithorhynchus anatinus (platypus) (part 2 of 2)
KEGG pathway oaa05200
Organism: Ornithorhynchus anatinus (platypus) (Eukaryotes > Animals > Mammals > Monotremata)
Genes are placed on KEGG's reference pathway by orthology. The organism may not use every step.

Genes
- PLCB3 (100081349): 1-phosphatidylinositol 4,5-bisphosphate phosphodiesterase beta-3 [K05858; EC 3.1.4.11]
- PLCB2 (100086536): 1-phosphatidylinositol 4,5-bisphosphate phosphodiesterase beta-2 [K05858; EC 3.1.4.11]
- PRKCA (100079107): protein kinase C alpha type-like [K02677; EC 2.7.11.13]
- PRKCB (100074181): protein kinase C beta type isoform X1 [K19662; EC 2.7.11.13]
- PRKCG (100085442): protein kinase C gamma type [K19663; EC 2.7.11.13]
- IL5 (103165905): interleukin-5 [K05428]
- IL6 (100083298): interleukin-6-like [K05405]
- IL7 (114813216): interleukin-7 [K05431]
- IL12A (100086041): uncharacterized LOC100086041 [K05406]
- IL12B (100074930): interleukin-12 subunit beta-like [K05425]
- 103166612: interleukin 13 [K05435]
- IL15 (100082206): interleukin-15-like [K05433]
- IL23A (100087533): interleukin-23 subunit alpha-like [K05426]
- EPO (114808091): erythropoietin [K05437]
- IFN3 (100075323): type I interferon 3 [K05414]
- IL2RA (103165385): interleukin-2 receptor subunit alpha isoform X2 [K05068]
- IL2RB (100092851): interleukin-2 receptor subunit beta-like [K05069]
- IL2RG (114812802): cytokine receptor common subunit gamma [K05070]
- IL4R (103164911): interleukin-4 receptor subunit alpha [K05071]
- CSF2RB (103167051): cytokine receptor common subunit beta [K04738]
- IL5RA (100093035): interleukin-5 receptor subunit alpha-like [K05067]
- IL6R (114808214): interleukin-6 receptor subunit alpha [K05055]
- IL6ST (100073530): interleukin 6 signal transducer (gp130, oncostatin M receptor) [K05060]
- IL7R (100078445): interleukin-7 receptor subunit alpha-like [K05072]
- IL12RB1 (100079998): interleukin-12 receptor subunit beta-1-like [K05063]
- IL12RB2 (100081756): interleukin-12 receptor subunit beta-2-like [K05064]
- IL13RA1 (100073895): interleukin-13 receptor subunit alpha-1-like [K05076]
- IL15RA (100085842): uncharacterized LOC100085842 [K05074]
- IL23R (100081726): interleukin-23 receptor-like [K05065]
- EPOR (100088007): erythropoietin receptor-like [K05079]
- IFNAR1 (100083477): interferon alpha/beta receptor 1-like [K05130]
- IFNAR2 (103170687): interferon alpha/beta receptor 2 [K05131]
- IFNGR1 (100078574): interferon gamma receptor 1-like [K05132]
- IFNGR2 (100083438): interferon gamma receptor 2 isoform X1 [K05133]
- EML4 (100091982): echinoderm microtubule-associated protein-like 4 isoform X1 [K15420]
- ALK (100078902): ALK tyrosine kinase receptor isoform X2 [K05119; EC 2.7.10.1]
- RASGRP1 (100089033): RAS guanyl-releasing protein 1 [K04350]
- RASGRP2 (100090421): RAS guanyl releasing protein 2 (calcium and DAG-regulated) [K12361]
- RASGRP3 (100080124): RAS guanyl releasing protein 3 (calcium and DAG-regulated) [K12362]
- RASGRP4 (100083583): RAS guanyl-releasing protein 4 isoform X1 [K12363]
- JAK1 (100082981): tyrosine-protein kinase JAK1 isoform X1 [K11217; EC 2.7.10.2]
- JAK2 (100074305): tyrosine-protein kinase JAK2-like [K04447; EC 2.7.10.2]
- JAK3 (100085612): tyrosine-protein kinase JAK3 [K11218; EC 2.7.10.2]
- STAT3 (100087932): signal transducer and activator of transcription 3 isoform X2 [K04692]
- STAT1 (100087266): signal transducer and activator of transcription 1-like [K11220]
- STAT2 (100087549): signal transducer and activator of transcription 2-like [K11221]
- STAT4 (100680834): signal transducer and activator of transcription 4-like [K11222]
- STAT6 (103171440): signal transducer and activator of transcription 6 [K11225]
- VEGFA (100077009): vascular endothelial growth factor A-like [K05448]
- PGF (100093060): placenta growth factor-like [K16859]
- VEGFD (100082290): vascular endothelial growth factor D-like [K05449]
- VEGFC (100084886): vascular endothelial growth factor C [K05449]
- TGFA (100090413): protransforming growth factor alpha-like [K08774]
- EGF (100074960): pro-epidermal growth factor isoform X1 [K04357]
- EGFR (100075894): epidermal growth factor receptor [K04361; EC 2.7.10.1]
- ERBB2 (100091139): receptor tyrosine-protein kinase erbB-2 [K05083; EC 2.7.10.1]
- PDGFA (100081033): platelet-derived growth factor subunit A-like [K04359]
- PDGFB (100085757): platelet-derived growth factor subunit B-like [K04359, K17386]
- PDGFRA (100084432): platelet-derived growth factor receptor, alpha polypeptide [K04363; EC 2.7.10.1]
- PDGFRB (100079459): platelet-derived growth factor receptor, beta polypeptide [K05089; EC 2.7.10.1]
- IGF1 (100075905): insulin-like growth factor I-like [K05459]
- IGF2 (791102): insulin-like growth factor II [K13769]
- IGF1R (100077556): insulin-like growth factor 1 receptor-like [K05087; EC 2.7.10.1]
- KITLG (100080577): kit ligand-like [K05461]
- KIT (100075317): v-kit Hardy-Zuckerman 4 feline sarcoma viral oncogene homolog [K05091; EC 2.7.10.1]
- FLT3LG (103165584): fms-related tyrosine kinase 3 ligand [K05454]
- FLT3 (100090467): fms-related tyrosine kinase 3 [K05092; EC 2.7.10.1]
- HGF (100074892): hepatocyte growth factor-like [K05460]
- MET (100079345): met proto-oncogene (hepatocyte growth factor receptor) [K05099; EC 2.7.10.1]
- FGF1 (100078822): heparin-binding growth factor 1-like [K04358, K18496]
- FGF2 (114815531): fibroblast growth factor 2 [K18497]
- FGF4 (100075228): fibroblast growth factor 4B-like [K04358]
- FGF3 (100075300): fibroblast growth factor 3-like [K04358]
- FGF9 (100089319): glia-activating factor-like [K04358]
- FGF5 (100073730): fibroblast growth factor 5-like [K04358]
- FGF18 (100093377): fibroblast growth factor 18-like [K04358]
- FGF22 (100089414): fibroblast growth factor 22-like [K04358]
- FGF17 (100088500): fibroblast growth factor 17-like [K04358]
- FGF20 (100089135): fibroblast growth factor 20-like [K04358]
- FGF8 (100080372): fibroblast growth factor 8-like [K04358]
- FGF10 (100075757): fibroblast growth factor 10 [K04358]
- FGF6 (103165700): fibroblast growth factor 6 [K04358]
- FGF16 (100084373): fibroblast growth factor 16 [K04358]
- FGF7 (114813732): fibroblast growth factor 7 [K04358]
- FGF19 (100075189): fibroblast growth factor 19-like [K04358, K22603]
- FGF23 (114807786): fibroblast growth factor 23 [K22428]
- FGFR1 (100074240): fibroblast growth factor receptor 1 isoform X1 [K04362; EC 2.7.10.1]
- FGFR2 (100084641): fibroblast growth factor receptor 2 [K05093; EC 2.7.10.1]
- FGFR3 (100084071): fibroblast growth factor receptor 3-like [K05094; EC 2.7.10.1]
- FGFR4 (100081967): fibroblast growth factor receptor 4 [K05095; EC 2.7.10.1]
- GRB2 (100075806): growth factor receptor-bound protein 2-B-like [K04364]
- SOS2 (100084645): son of sevenless homolog 2 (Drosophila) [K03099]
- SOS1 (100078989): son of sevenless homolog 1 (Drosophila) [K03099]
- HRAS (114809992): GTPase HRas [K02833]
- KRAS (100085430): GTPase KRas-like [K07827]
- NRAS (100074671): GTPase NRas [K07828]
- ARAF (100084423): serine/threonine-protein kinase A-Raf-like [K08845; EC 2.7.11.1]
- BRAF (100086380): serine/threonine-protein kinase B-raf-like [K04365; EC 2.7.11.1]
- RAF1 (100089456): RAF proto-oncogene serine/threonine-protein kinase-like [K04366; EC 2.7.11.1]
- MAP2K1 (100080362): dual specificity mitogen-activated protein kinase kinase 1-like [K04368; EC 2.7.12.2]
- MAP2K2 (100087942): dual specificity mitogen-activated protein kinase kinase 2-like [K04369; EC 2.7.12.2]
- MAPK1 (100085480): mitogen-activated protein kinase 1-like [K04371; EC 2.7.11.24]
- MAPK3 (100086487): mitogen-activated protein kinase 3 [K04371; EC 2.7.11.24]
- FOS (100075021): proto-oncogene c-Fos-like [K04379]
- ETS1 (100073925): protein C-ets-1 isoform X1 [K02678]
- 100078975: interstitial collagenase-like [K01388; EC 3.4.24.7]
- MMP2 (100077120): matrix metallopeptidase 2 (gelatinase A, 72kDa gelatinase, 72kDa type IV collagenase) [K01398; EC 3.4.24.24]
- 103166153: epididymal sperm-binding protein 1-like [K01398; EC 3.4.24.24]
- 103170567: interleukin 8 [K10030]
- RPS6KA5 (100075221): ribosomal protein S6 kinase, 90kDa, polypeptide 5 [K04445; EC 2.7.11.1]
- RET (100076319): proto-oncogene tyrosine-protein kinase receptor Ret-like [K05126; EC 2.7.10.1]
- CCDC6 (100078578): coiled-coil domain-containing protein 6 [K09288]
- NCOA4 (100088296): nuclear receptor coactivator 4 [K09289]
- 103167743: high affinity nerve growth factor receptor [K03176; EC 2.7.10.1]
- 100074158: tropomyosin 3 [K09290]
- 100081283: tropomyosin 3 [K09290]
- TPR (100086042): translocated promoter region, nuclear basket protein [K09291]
- TFG (100089084): protein TFG isoform X1 [K09292]
- RASSF1 (100078239): ras association domain-containing protein 1-like [K09850]
- RASSF5 (100092666): ras association domain-containing protein 5-like [K08015]
- STK4 (100088971): serine/threonine-protein kinase 4-like [K04411]
- DAPK3 (100087757): death-associated protein kinase 3 [K08803; EC 2.7.11.1]
- DAPK2 (100085320): death-associated protein kinase 2 [K08803; EC 2.7.11.1]
- DAPK1 (100087379): death-associated protein kinase 1 [K08803; EC 2.7.11.1]
- 103169903: death-associated protein kinase 2-like [K08803; EC 2.7.11.1]
- PLCG1 (100078757): 1-phosphatidylinositol-4 [K01116; EC 3.1.4.11]
- PLCG2 (100076776): 1-phosphatidylinositol-4 [K05859; EC 3.1.4.11]
- ELK1 (100681469): ETS domain-containing protein Elk-1 isoform X1 [K04375]
- CALM1 (100075369): calmodulin-like [K02183]
- CALM2 (100083509): calmodulin-2 [K02183]
- CALML4 (100085837): calmodulin-like protein 4 isoform X1 [K02183]
- 103165382: calmodulin-A-like [K02183]
- CALM3 (114812128): calmodulin-3 [K02183]
- CALML3 (114816270): calmodulin-like protein 3 [K02183]
- CAMK2G (100089453): calcium/calmodulin-dependent protein kinase type II subunit gamma-like [K04515; EC 2.7.11.17]
- CAMK2A (100079279): calcium/calmodulin-dependent protein kinase type II subunit alpha-like [K04515; EC 2.7.11.17]
- CAMK2D (100074083): calcium/calmodulin-dependent protein kinase type II subunit delta isoform X1 [K04515; EC 2.7.11.17]
- CAMK2B (100089905): calcium/calmodulin-dependent protein kinase type II subunit beta isoform X1 [K04515; EC 2.7.11.17]
- RALGDS (100080818): ral guanine nucleotide dissociation stimulator isoform X1 [K08732]
- RALA (100075904): ras-related protein Ral-A [K07834]
- RALB (100087330): ras-related protein Ral-B [K07835]
- RALBP1 (100081456): ralA-binding protein 1 [K08773]
- CDC42 (100086186): cell division control protein 42 homolog [K04393]
- RAC1 (100076220): ras-related C3 botulinum toxin substrate 1-like [K04392]
- RAC2 (100092844): ras-related C3 botulinum toxin substrate 2-like [K07860]
- RAC3 (114808823): ras-related C3 botulinum toxin substrate 3 [K07861]
- PLD1 (100083157): phospholipase D1-like [K01115; EC 3.1.4.4]
- PLD2 (103169305): phospholipase D2 [K01115; EC 3.1.4.4]
- MAPK9 (100073424): mitogen-activated protein kinase 9 [K04440; EC 2.7.11.24]
- MAPK8 (100076033): mitogen-activated protein kinase 8 [K04440; EC 2.7.11.24]
- MAPK10 (100082590): uncharacterized LOC100082590 [K04440; EC 2.7.11.24]
- PAX8 (100092700): paired box protein Pax-8 isoform X1 [K09293]
- PPARG (100080852): peroxisome proliferator-activated receptor gamma [K08530]
- 100074625: retinoic acid receptor RXR-alpha-like [K08524]
- 114811257: retinoic acid receptor RXR-alpha-like [K08524]
- RXRG (114817203): retinoic acid receptor RXR-gamma [K08526]
- 100075704: retinoic acid receptor beta isoform X1 [K08528]
- 114813900: retinoic acid receptor beta-like [K08528]
- ESR1 (120637981): estrogen receptor isoform X1 [K08550]
- ESR2 (100081040): estrogen receptor beta-like [K08551]
- NCOA1 (100086436): LOW QUALITY PROTEIN: nuclear receptor coactivator 1 [K09101; EC 2.3.1.48]
- NCOA3 (100074963): nuclear receptor coactivator 3 isoform X1 [K11256; EC 2.3.1.48]
- SP1 (114814764): transcription factor Sp1 [K04684]
- PPARD (100085678): peroxisome proliferator-activated receptor delta isoform X1 [K04504]
- JUP (100086720): junction plakoglobin isoform X1 [K10056]
- ZBTB16 (100075814): zinc finger and BTB domain-containing protein 16 [K10055]
- RARA (100092826): retinoic acid receptor alpha isoform X1 [K08527]
- CCNA1 (100080719): cyclin-A1-like [K06627]
- CCNA2 (100082357): cyclin-A2-like [K06627]
- PML (100076474): protein PML-like [K10054; EC 2.3.2.-]
- RUNX1 (100082553): runt-related transcription factor 1 isoform X1 [K08367]
- RUNX1T1 (100073405): protein CBFA2T1 isoform X2 [K10053]
- SPI1 (100076432): transcription factor PU.1 isoform X1 [K09438]
- CEBPA (100078506): CCAAT/enhancer-binding protein alpha [K09055]
- 103171406: granulocyte-macrophage colony-stimulating factor receptor alpha [K05066]
- 103171402: granulocyte-macrophage colony-stimulating factor receptor alpha [K05066]
- CSF3R (100080173): granulocyte colony-stimulating factor receptor-like [K05061]
- CSF1R (100079755): macrophage colony-stimulating factor 1 receptor [K05090; EC 2.7.10.1]
- 100083932: cyclin-dependent kinase inhibitor 2A [K06621]
- E2F1 (100087014): transcription factor E2F1 [K17454]
- E2F2 (100085053): transcription factor E2F2-like [K09389]
- E2F3 (100090475): transcription factor E2F3-like [K06620]
- MAX (100084460): uncharacterized LOC100084460 [K04453]
- ZBTB17 (100076280): zinc finger and BTB domain-containing protein 17-like [K10500]
- 114807863: cyclin-dependent kinase inhibitor 2B [K04685]
- CDK6 (100091822): cyclin-dependent kinase 6-like [K02091; EC 2.7.11.22]
- CCND2 (100088940): G1/S-specific cyclin-D2-like [K10151]
- CCND3 (100088334): G1/S-specific cyclin-D3 [K10152]
- CKS1B (100076085): cyclin-dependent kinases regulatory subunit 1 [K02219]
- SKP1 (100082731): S-phase kinase-associated protein 1-like [K03094]
- CUL1 (100073945): cullin-1-like [K03347]
- RBX1 (100076928): RING-box protein 1-like [K03868; EC 2.3.2.32]
- SKP2 (103166602): S-phase kinase-associated protein 2 isoform X1 [K03875]
- CDK2 (114814505): cyclin-dependent kinase 2 [K02206; EC 2.7.11.22]
- CCNE2 (100075784): cyclin E2 [K06626]
- CCNE1 (100087197): G1/S-specific cyclin-E1 isoform X1 [K06626]
- RB1 (100083537): retinoblastoma 1 [K06618]
- GADD45A (100081893): growth arrest and DNA damage-inducible protein GADD45 alpha-like [K04402]
- BAX (114814649): apoptosis regulator BAX isoform X1 [K02159]
- BAK1 (114813317): bcl-2 homologous antagonist/killer isoform X1 [K14021]
- DDB2 (100088212): DNA damage-binding protein 2-like [K10140]
- POLK (100077423): polymerase (DNA directed) kappa [K03511; EC 2.7.7.7]
- TERT (102060413): telomerase reverse transcriptase [K11126; EC 2.7.7.49]
- MITF (100091078): microphthalmia-associated transcription factor isoform X1 [K09455]
- TGFB1 (114812005): transforming growth factor beta-1 proprotein [K13375]
- TGFB2 (100080176): transforming growth factor beta-2-like [K13376]
- TGFB3 (100074840): transforming growth factor beta-3-like [K13377]
- TGFBR1 (100092358): TGF-beta receptor type-1-like [K04674; EC 2.7.11.30]
- TGFBR2 (100076965): transforming growth factor, beta receptor II (70/80kDa) [K04388; EC 2.7.11.30]
- SMAD3 (100085963): mothers against decapentaplegic homolog 3 isoform X1 [K23605]
- SMAD4 (100077136): mothers against decapentaplegic homolog 4-like [K04501]
- MECOM (100084365): MDS1 and EVI1 complex locus protein EVI1-like [K04462; EC 2.1.1.367]
- CTBP1 (100079718): C-terminal-binding protein 1-like [K04496; EC 1.1.1.428]
- CTBP2 (100084475): C-terminal-binding protein 2 isoform X1 [K04496; EC 1.1.1.428]
- HDAC2 (100093591): histone deacetylase 2-like [K06067; EC 3.5.1.98]
- HDAC1 (100078158): histone deacetylase 1 isoform X1 [K06067; EC 3.5.1.98]
- MLH1 (100073765): DNA mismatch repair protein Mlh1-like [K08734]
- MSH2 (100083981): DNA mismatch repair protein Msh2-like [K08735]
- MSH3 (100081413): mutS homolog 3 (E. coli) [K08736]
- MSH6 (103168521): DNA mismatch repair protein Msh6 isoform X1 [K08737]
- BRCA2 (100079887): breast cancer 2, early onset [K08775]
- RAD51 (100091144): DNA repair protein RAD51 homolog 1-like [K04482]
- FASLG (100081646): tumor necrosis factor ligand superfamily member 6-like [K04389]
- FAS (103165091): tumor necrosis factor receptor superfamily member 6 isoform X1 [K04390]
- FADD (100075638): protein FADD-like [K02373]
- CASP8 (100082949): caspase-8-like [K04398; EC 3.4.22.61]
- 100087835: caspase-8-like [K04398; EC 3.4.22.61]
- BID (100088569): uncharacterized LOC100088569 [K04726]
- PMAIP1 (114810052): phorbol-12-myristate-13-acetate-induced protein 1 [K10131]
- BCL2L11 (100073859): uncharacterized LOC100073859 [K16341]
- 100077443: cytochrome c-like [K08738]
- APAF1 (100073402): apoptotic peptidase activating factor 1 [K02084]
- CASP7 (100082745): caspase-7-like [K04397; EC 3.4.22.60]
- 114817891: caspase-7-like [K04397; EC 3.4.22.60]
- KEAP1 (100089243): kelch-like ECH-associated protein 1-like [K10456]
- NFE2L2 (100084872): nuclear factor erythroid 2-related factor 2-like [K05638]
- HMOX1 (107547784): heme oxygenase 1 [K00510; EC 1.14.14.18]
- NQO1 (100077094): NAD(P)H dehydrogenase [quinone] 1-like [K00355; EC 1.6.5.2]
- 100078653: glutathione S-transferase alpha-4-like [K00799; EC 2.5.1.18]
- 100084704: glutathione S-transferase A2-like [K00799; EC 2.5.1.18]
- MGST3 (100076956): microsomal glutathione S-transferase 3-like [K00799; EC 2.5.1.18]
- GSTO1 (100081645): glutathione S-transferase omega-1-like [K00799; EC 2.5.1.18]
- MGST2 (100081741): microsomal glutathione S-transferase 2-like [K00799; EC 2.5.1.18]
- 100085213: glutathione S-transferase theta-1-like [K00799; EC 2.5.1.18]
- 100681387: glutathione S-transferase Mu 3-like [K00799; EC 2.5.1.18]
- 100091043: glutathione S-transferase theta-1-like [K00799; EC 2.5.1.18]
- 100092556: glutathione S-transferase 3-like [K00799; EC 2.5.1.18]
- 107547327: LOW QUALITY PROTEIN: glutathione S-transferase theta-2-like [K00799; EC 2.5.1.18]
- MGST1 (114817945): microsomal glutathione S-transferase 1 [K00799; EC 2.5.1.18]
- 100084721: glutathione S-transferase-like [K00799; EC 2.5.1.18]
- GSTP1 (100075326): glutathione S-transferase P [K23790; EC 2.5.1.18]
- TXNRD1 (100076415): thioredoxin reductase 1 [K22182; EC 1.8.1.9]
- TXNRD3 (100090556): thioredoxin reductase 3-like [K22182; EC 1.8.1.9]
- TXNRD2 (103165190): thioredoxin reductase 2, mitochondrial isoform X1 [K22182; EC 1.8.1.9]
- VHL (114806529): von Hippel-Lindau disease tumor suppressor isoform X1 [K03871]
- ELOC (100086920): transcription elongation factor B polypeptide 1-like [K03872]
- ELOB (100090222): transcription elongation factor B polypeptide 2-like [K03873]
- CUL2 (100074001): cullin 2 [K03870]
- EGLN1 (100092885): egl nine homolog 1-like [K09592; EC 1.14.11.29]
- EGLN3 (100081498): egl nine homolog 3-like [K09592; EC 1.14.11.29]
- EGLN2 (100090709): prolyl hydroxylase EGLN2 [K09592; EC 1.14.11.29]
- FH (100083629): fumarate hydratase [K01679; EC 4.2.1.2]
- HIF1A (100080039): hypoxia-inducible factor 1-alpha-like [K08268]
- EPAS1 (100091752): LOW QUALITY PROTEIN: endothelial PAS domain-containing protein 1 [K09095]
- ARNT (100088277): aryl hydrocarbon receptor nuclear translocator-like [K09097]
- ARNT2 (100092280): aryl hydrocarbon receptor nuclear translocator 2 isoform X3 [K15589]
- CREBBP (100080510): CREB-binding protein-like [K04498; EC 2.3.1.48]
- EP300 (100076960): histone acetyltransferase p300 isoform X1 [K04498; EC 2.3.1.48]
- SLC2A1 (100074548): solute carrier family 2, facilitated glucose transporter member 1 isoform X1 [K07299]
- JAG1 (100084421): jagged 1 [K06052]
- JAG2 (100091037): jagged 2 [K06052, K21635]
- DLL4 (100084879): delta-like protein 4-like [K06051]
- DLL1 (100088465): delta-like 1 (Drosophila) [K06051]
- DLL3 (100088980): delta-like protein 3 [K06051]
- NOTCH1 (100092718): neurogenic locus notch homolog protein 1 isoform X2 [K02599]
- NOTCH2 (100081510): notch 2 [K02599, K20994]
- NOTCH4 (103167042): neurogenic locus notch homolog protein 4 [K20996]
- HES1 (100081083): transcription factor HES-1-A-like [K06054]
- HES4 (114812014): transcription factor HES-4 isoform X1 [K06054]
- 100079434: transcription factor HES-5-like [K06055]
- 114812271: transcription factor HES-5-like [K06055]
- HEYL (100085220): hairy/enhancer-of-split related with YRPW motif-like protein [K09091]
- HEY1 (100093073): hairy/enhancer-of-split related with YRPW motif protein 1 [K09091]
- HEY2 (100092155): hairy/enhancer-of-split related with YRPW motif protein 2 isoform X1 [K09091]
- FLT4 (100087557): vascular endothelial growth factor receptor 3-like [K05097; EC 2.7.10.1]
- SHH (100081692): sonic hedgehog protein [K11988]
- PTCH1 (100079214): protein patched homolog 1-like [K06225]
- SMO (100078770): smoothened, frizzled family receptor [K06226]
- KIF7 (100076130): kinesin-like protein KIF7 [K18806]
- SUFU (100080715): suppressor of fused homolog (Drosophila) [K06229]
- GLI2 (100081663): zinc finger protein GLI2 isoform X1 [K16798]
- GLI3 (100075383): transcriptional activator GLI3-like [K06230]
- BMP2 (100084030): bone morphogenetic protein 2 [K04662, K21283]
- 114810112: bone morphogenetic protein 2 [K21283]
- 100084266: DNA polymerase epsilon subunit 4-like [K21283]
- BMP4 (100089255): bone morphogenetic protein 4 [K04662]
- HHIP (100082746): hedgehog interacting protein [K06231]
- PTCH2 (103167620): protein patched homolog 2 [K11101]
- AR (100090941): LOW QUALITY PROTEIN: androgen receptor [K08557]
- HSP90AA1 (100082891): heat shock protein HSP 90-alpha-like [K04079]
- HSP90AB1 (100089224): heat shock cognate protein HSP 90-beta-like [K04079]
- HSP90B1 (100076224): endoplasmin-like [K09487]

Compounds on the reference map, across all species
Hydrogen peroxide; DNA; Calcium cation; Fumarate; (S)-Malate; Diacylglycerol; Cholesterol; Androstenedione; Progesterone; Phosphatidate; Nitric oxide; Testosterone; 3',5'-Cyclic AMP; Prostaglandin E2; 1-Acyl-sn-glycerol 3-phosphate; Superoxide; Cortisol; Cortisone; Retinoate; Estradiol-17beta; Dehydroepiandrosterone; D-myo-Inositol 1,4,5-trisphosphate; Acrolein; Dihydrotestosterone; Phosphatidylinositol-3,4,5-trisphosphate; Flutamide; 9-cis-Retinoic acid; 2-Amino-1-methyl-6-phenylimidazo[4,5-b]pyridine; Hydroxyl radical; Hydroperoxyl radical; 4-Hydroxynonenal

Related pathways
- PPAR signaling pathway; MAPK signaling pathway; Calcium signaling pathway; cAMP signaling pathway; Cytokine-cytokine receptor interaction; HIF-1 signaling pathway; Cell cycle; p53 signaling pathway; mTOR signaling pathway; PI3K-Akt signaling pathway; Apoptosis; Wnt signaling pathway; Notch signaling pathway; Hedgehog signaling pathway; TGF-beta signaling pathway; VEGF signaling pathway; Focal adhesion; ECM-receptor interaction; Adherens junction; JAK-STAT signaling pathway; Estrogen signaling pathway
